Vesicle trafficking > exocytic trafficking > Exocyst complex > component SEC3
Brassica napus, MapMan bin assignment (PLAZA 5.0)

Identifier: 22.5.1.2
Parent bin: Vesicle trafficking > exocytic trafficking > Exocyst complex

Genes assigned to this bin (2):
- A10p06300
- C06p01990
